# Carbapenem biosynthesis - Marivita sp. tig00000067
KEGG pathway matg00332
Organism: Marivita sp. tig00000067 (Prokaryotes > Bacteria > Alphaproteobacteria > Marivita)
Projected from a reference pathway through KEGG orthologs, so not all of it need apply to this organism.
Class: Metabolism > Biosynthesis of other secondary metabolites

Carbapenems are broad-spectrum beta-lactam antibiotics, which are often considered as the antibiotics of last resort. A naturally occurring carbapenem, thienamycin, was first discovered in Streptomyces cattleya. This diagram shows how a simple carbapenem, carbapenem-3-carboxylate, is synthesized from malonyl-CoA and pyrroline-5-carboxylate. For structurally complex carbapenems, such as thienamycin, olivanic acid, epi-thienamycin and carbapenems of the OA-6129 group, uncertainty remains about the mechanism and timing for the inversion of the C-5 carbapenam bridgehead, the desaturation of the C-2/C-3 bond and the attachment of the C-2 and C-6 side chains.

## Reactions
L-Glutamate => L-Glutamyl 5-phosphate. ATP + L-Glutamate <=> ADP + L-Glutamyl 5-phosphate (R00239, EC 2.7.2.11). Catalysed by glutamate 5-kinase: proB (ACMVPR_07000).
L-Glutamyl 5-phosphate => L-Glutamate 5-semialdehyde. L-Glutamate 5-semialdehyde + Orthophosphate + NADP+ <=> L-Glutamyl 5-phosphate + NADPH + H+ (R03313, EC 1.2.1.41). Catalysed by glutamate-5-semialdehyde dehydrogenase: ACMVPR_06995.
